Galactose metabolism in Succinatimonas sp. UBA2849 & sp. CAG:777 (metagenomic species pangenome msp_0656)
Subsystem of Gut microbiome atlas model msp_0656, a genome-scale metabolic model of Succinatimonas sp. UBA2849 & sp. CAG:777 (metagenomic species pangenome msp_0656). It holds 17 reactions.
The model file names no subsystems; reactions are grouped by the subsystem or pathway that their identifiers have in BiGG, VMH, KEGG or MetaCyc, so a group may be only a fragment of its pathway.

1. UDPglucose 4-epimerase, EC 5.1.3.2
   UDP-glucose ⇌ UDP-galactose  (cytosol)

2. UDPglucose:alpha-D-galactose-1-phosphate uridylyltransferase, EC 2.7.7.12
   UDP-glucose + D-Galactose 1-phosphate ⇌ UDP-galactose + Glucose-1-phosphate  (cytosol)

3. Galactosylglycerol galactohydrolase, EC 3.2.1.22
   H2O + Galactosylglycerol → Glycerol + Galactose  (cytosol)

4. ATP:D-galactose 1-phosphotransferase, EC 2.7.1.6
   ATP + Galactose → ADP + D-Galactose 1-phosphate  (cytosol)

5. 1-alpha-D-Galactosyl-myo-inositol galactohydrolase, EC 3.2.1.22
   H2O + Galactinol → Galactose + L-Inositol  (cytosol)

6. Epimelibiose galactohydrolase, EC 3.2.1.22
   H2O + Epimelibiose → Galactose + D-Mannose  (cytosol)

7. Melibiitol galactohydrolase, EC 3.2.1.22
   H2O + Melibiitol → Galactose + Sorbitol  (cytosol)

8. ATP:D-tagatose-6-phosphate 1-phosphotransferase, EC 2.7.1.11, 2.7.1.144, 2.7.1.145, 2.7.1.56
   ATP + D-Tagatose 6-phosphate → ADP + D-Tagatose 1,6-biphosphate  (cytosol)

9. ITP:D-Tagatose 6-phosphate 1-phosphotransferase, EC 2.7.1.11
   ITP + D-Tagatose 6-phosphate ⇌ IDP + D-Tagatose 1,6-biphosphate  (cytosol)

10. CTP:D-Tagatose 6-phosphate 1-phosphotransferase, EC 2.7.1.11
   CTP + D-Tagatose 6-phosphate → CDP + D-Tagatose 1,6-biphosphate  (cytosol)

11. UTP:D-Tagatose 6-phosphate 1-phosphotransferase, EC 2.7.1.11
   UTP + D-Tagatose 6-phosphate → UDP + D-Tagatose 1,6-biphosphate  (cytosol)

12. a-galactosidase (stachyose), EC 3.2.1.22
   H2O + Stachyose → Galactose + Melitose  (cytosol)

13. Raffinose galactohydrolase, EC 3.2.1.22
   H2O + Melitose → Sucrose + Galactose  (cytosol)

14. alpha-D-Glucoside glucohydrolase, EC 3.2.1.20, 3.2.1.26, 3.2.1.48
   H2O + Sucrose → D-Glucose + D-Fructose  (cytosol)

15. rxn03838, EC 3.2.1.22
   H2O + Manninotriose → Galactose + Melibiose  (cytosol)

16. alpha-D-Glucoside glucohydrolase, EC 3.2.1.20, 3.2.1.22
   H2O + Melibiose → D-Glucose + Galactose  (cytosol)

17. Protein-N(pai)-phosphohistidine:N-Acetyl-D-galactosamine, EC 2.7.1.69
   H+ + N-Acetyl-D-chondrosamine + Protein N-pros-phosphohistidine → N-Acetyl-D-galactosamine 6-phosphate + Protein histidine  (cytosol)